Pathway: Phosphotransferase system (PTS) - Devosia salina
KEGG pathway dsal02060
Organism: Devosia salina (Prokaryotes > Bacteria > Alphaproteobacteria > Devosia)
Projected from a reference pathway through KEGG orthologs, so not all of it need apply to this organism.
Class: Environmental Information Processing > Membrane transport

The phosphoenolpyruvate (PEP)-dependent phosphotransferase system (PTS) is a major mechanism used by bacteria for uptake of carbohydrates, particularly hexoses, hexitols, and disaccharides, where the source of energy is from PEP. The PTS consists of two general components, enzyme I (EI) and histidine phosphocarrier protein (HPr), and of membrane-bound sugar specific permeases (enzymes II). Each enzyme II (EII) complex consists of one or two hydrophobic integral membrane domains (domains C and D) and two hydrophilic domains (domains A and B). EII complexes may exist as distinct proteins or as a single multidomain protein. The PTS catalyzes the uptake of carbohydrates and their conversion into their respective phosphoesters during transport. There are four successive phosphoryl transfers in the PTS. Initial autophosphorylation of EI, using PEP as a substrate, is followed by transfer of the phosphoryl group from EI to HPr. EIIA catalyzes the self-phosphoryl transfer from HPr after which the phosphoryl group is transferred to histidine or cysteine residues of EIIB. The sugar is transported through the membrane-bound EIIC and is phosphorylated by the appropriate sugar-specific EIIB.

[Interactions and regulation (reference wiring, genes placed by orthology)]
* K1X15_00810 [ptsH] activates K1X15_00815 [manXa] by phosphorylation.
* K1X15_00815 [manXa] is linked to D-Mannose 6-phosphate (relation type not given).
* D-Mannose is linked to K1X15_00815 [manXa] (relation type not given).
* Nitrogen is linked to K1X15_20760 [ptsN] (relation type not given).

[Genes]
* K1X15_00810: HPr family phosphocarrier protein [K02784]
* K1X15_00815: PTS sugar transporter subunit IIA [K02793; EC 2.7.1.191]
* ptsP (K1X15_17625): phosphoenolpyruvate--protein phosphotransferase [K08484; EC 2.7.3.9]
* K1X15_20760: PTS sugar transporter subunit IIA [K02806; EC 2.7.1.-]
